Organism: Quercus lobata
Source: MapMan bin assignment (PLAZA 5.0)

Genes assigned to this bin (5):
QL06p047423, LOC115974780, QL93p1865_0015, UBP15, LOC115959223

MapMan bin: Protein homeostasis > ubiquitin-proteasome system > ubiquitin-fold protein deconjugation > ubiquitin deconjugation > UBP deubiquitinase activities > deubiquitinase (UBP15-21)
Identifier: 19.2.3.1.1.6
Parent bin: Protein homeostasis > ubiquitin-proteasome system > ubiquitin-fold protein deconjugation > ubiquitin deconjugation > UBP deubiquitinase activities
